One subsystem of EMBL GEMs Oceanicoccus sagamiensis NBRC 107125, a genome-scale metabolic model of Oceanicoccus sagamiensis NBRC 107125: 111 reactions and 46 genes.
The model file names no subsystems; reactions are grouped by the subsystem or pathway that their identifiers have in BiGG, VMH, KEGG or MetaCyc, so a group may be only a fragment of its pathway.

1. 3-oxoacyl-[acyl-carrier-protein] reductase (n-C4:0), EC 1.1.1.100
   Acetoacetyl-ACP + H+ + NADPH ⇌ (3R)-3-Hydroxyacyl-[acyl-carrier protein] + NADP+  (cytosol)
   Genes: WP_085756952.1 or WP_085758251.1 or WP_085759665.1 or WP_085759717.1 or WP_085759874.1

2. 3-hydroxyacyl-[acyl-carrier-protein] dehydratase (n-C4:0), EC 4.2.1.58
   (3R)-3-Hydroxyacyl-[acyl-carrier protein] → But-2-enoyl-[acyl-carrier protein] + H2O  (cytosol)
   Genes: WP_085759164.1 or WP_085760509.1

3. Enoyl-[acyl-carrier-protein] reductase (NADH) (n-C4:0), EC 2.3.1.-
   But-2-enoyl-[acyl-carrier protein] + H+ + NADH → Butyryl-ACP (n-C4:0ACP) + NAD+  (cytosol)

4. 3-oxoacyl-[acyl-carrier-protein] synthase (n-C6:0), EC 2.3.1.86
   Butyryl-ACP (n-C4:0ACP) + H+ + Malonyl-[acyl-carrier protein] → 3-Oxohexanoyl-[acyl-carrier protein] + Acyl carrier protein + CO2  (cytosol)
   Genes: WP_085758644.1 or WP_085759718.1 or WP_085760273.1

5. 3-oxoacyl-[acyl-carrier-protein] reductase (n-C6:0), EC 2.3.1.86
   3-Oxohexanoyl-[acyl-carrier protein] + H+ + NADPH ⇌ (R)-3-Hydroxyhexanoyl-[acyl-carrier protein] + NADP+  (cytosol)
   Genes: WP_085756952.1 or WP_085758251.1 or WP_085759665.1 or WP_085759717.1 or WP_085759874.1

6. 3-hydroxyacyl-[acyl-carrier-protein] dehydratase (n-C6:0), EC 4.2.1.59
   (R)-3-Hydroxyhexanoyl-[acyl-carrier protein] → H2O + Trans-Hex-2-enoyl-[acyl-carrier protein]  (cytosol)
   Genes: WP_085759164.1 or WP_085760509.1

7. Enoyl-[acyl-carrier-protein] reductase (NADH) (n-C6:0), EC 2.3.1.-
   H+ + NADH + Trans-Hex-2-enoyl-[acyl-carrier protein] → Hexanoyl-ACP (n-C6:0ACP) + NAD+  (cytosol)

8. 3-oxoacyl-[acyl-carrier-protein] synthase (n-C8:0), EC 2.3.1.86
   H+ + Hexanoyl-ACP (n-C6:0ACP) + Malonyl-[acyl-carrier protein] → 3-Oxooctanoyl-[acyl-carrier protein] + Acyl carrier protein + CO2  (cytosol)
   Genes: WP_085758644.1 or WP_085759718.1 or WP_085760273.1

9. 3-oxoacyl-[acyl-carrier-protein] reductase (n-C8:0), EC 2.3.1.86
   3-Oxooctanoyl-[acyl-carrier protein] + H+ + NADPH ⇌ (R)-3-Hydroxyoctanoyl-[acyl-carrier protein] + NADP+  (cytosol)
   Genes: WP_085756952.1 or WP_085758251.1 or WP_085759665.1 or WP_085759717.1 or WP_085759874.1

10. 3-hydroxyacyl-[acyl-carrier-protein] dehydratase (n-C8:0), EC 4.2.1.59
   (R)-3-Hydroxyoctanoyl-[acyl-carrier protein] → H2O + Trans-Oct-2-enoyl-[acyl-carrier protein]  (cytosol)
   Genes: WP_085759164.1 or WP_085760509.1

11. Enoyl-[acyl-carrier-protein] reductase (NADH) (n-C8:0), EC 2.3.1.-
   H+ + NADH + Trans-Oct-2-enoyl-[acyl-carrier protein] → NAD+ + Octanoyl-ACP (n-C8:0ACP)  (cytosol)

12. 3-oxoacyl-[acyl-carrier-protein] synthase (n-C10:0), EC 2.3.1.86
   H+ + Malonyl-[acyl-carrier protein] + Octanoyl-ACP (n-C8:0ACP) → 3-Oxodecanoyl-[acyl-carrier protein] + Acyl carrier protein + CO2  (cytosol)
   Genes: WP_085758644.1 or WP_085759718.1 or WP_085760273.1

13. 3-oxoacyl-[acyl-carrier-protein] reductase (n-C10:0), EC 2.3.1.86
   3-Oxodecanoyl-[acyl-carrier protein] + H+ + NADPH ⇌ (R)-3-Hydroxydecanoyl-[acyl-carrier protein] + NADP+  (cytosol)
   Genes: WP_085756952.1 or WP_085758251.1 or WP_085759665.1 or WP_085759717.1 or WP_085759874.1

14. 3-hydroxyacyl-[acyl-carrier-protein] dehydratase (n-C10:0), EC 4.2.1.59
   (R)-3-Hydroxydecanoyl-[acyl-carrier protein] → H2O + Trans-Dec-2-enoyl-[acyl-carrier protein]  (cytosol)
   Genes: WP_085759164.1 or WP_085760509.1

15. Trans-2-decenoyl-ACP isomerase
   Trans-Dec-2-enoyl-[acyl-carrier protein] ⇌ Cis-dec-3-enoyl-[acyl-carrier protein] (n-C10:1)  (cytosol)
   Genes: WP_085760509.1

16. 3-oxoacyl-[acyl-carrier-protein] synthase (n-C12:1), EC 2.3.1.41
   Cis-dec-3-enoyl-[acyl-carrier protein] (n-C10:1) + H+ + Malonyl-[acyl-carrier protein] → 3-oxo-cis-dodec-5-enoyl-[acyl-carrier protein] + Acyl carrier protein + CO2  (cytosol)
   Genes: WP_085758644.1 or WP_085760273.1

17. 3-oxoacyl-[acyl-carrier-protein] reductase (n-C12:1), EC 1.1.1.100
   3-oxo-cis-dodec-5-enoyl-[acyl-carrier protein] + H+ + NADPH → (R)-3-hydroxy-cis-dodec-5-enoyl-[acyl-carrier protein] + NADP+  (cytosol)
   Genes: WP_085756952.1 or WP_085758251.1 or WP_085759665.1 or WP_085759717.1 or WP_085759874.1

18. 3-hydroxyacyl-[acyl-carrier-protein] dehydratase (n-C12:1), EC 4.2.1.61
   (R)-3-hydroxy-cis-dodec-5-enoyl-[acyl-carrier protein] → H2O + Trans-3-cis-5-dodecenoyl-[acyl-carrier protein]  (cytosol)
   Genes: WP_085759164.1 or WP_085760509.1

19. Enoyl-[acyl-carrier-protein] reductase (NADPH) (n-C12:1), EC 1.3.1.10
   H+ + NADPH + Trans-3-cis-5-dodecenoyl-[acyl-carrier protein] → Cis-dodec-5-enoyl-[acyl-carrier protein] (n-C12:1) + NADP+  (cytosol)

20. 3-oxoacyl-[acyl-carrier-protein] synthase (n-C14:1), EC 2.3.1.41
   Cis-dodec-5-enoyl-[acyl-carrier protein] (n-C12:1) + H+ + Malonyl-[acyl-carrier protein] → 3-oxo-cis-myristol-7-eoyl-[acyl-carrier protein] + Acyl carrier protein + CO2  (cytosol)
   Genes: WP_085758644.1 or WP_085760273.1

21. 3-oxoacyl-[acyl-carrier-protein] reductase (n-C14:1), EC 1.1.1.100
   3-oxo-cis-myristol-7-eoyl-[acyl-carrier protein] + H+ + NADPH → (R)-3-hydroxy-cis-myristol-7-eoyl-[acyl-carrier protein] + NADP+  (cytosol)
   Genes: WP_085756952.1 or WP_085758251.1 or WP_085759665.1 or WP_085759717.1 or WP_085759874.1

22. 3-hydroxyacyl-[acyl-carrier-protein] dehydratase (n-C14:1), EC 4.2.1.61
   (R)-3-hydroxy-cis-myristol-7-eoyl-[acyl-carrier protein] → H2O + Trans-3-cis-7-myristoleoyl-[acyl-carrier protein]  (cytosol)
   Genes: WP_085759164.1 or WP_085760509.1

23. Enoyl-[acyl-carrier-protein] reductase (NADH) (n-C14:1), EC 1.3.1.9
   H+ + NADH + Trans-3-cis-7-myristoleoyl-[acyl-carrier protein] → NAD+ + Cis-tetradec-7-enoyl-[acyl-carrier protein] (n-C14:1)  (cytosol)

24. 3-oxoacyl-[acyl-carrier-protein] synthase (n-C16:1), EC 2.3.1.41
   H+ + Malonyl-[acyl-carrier protein] + Cis-tetradec-7-enoyl-[acyl-carrier protein] (n-C14:1) → 3-oxo-cis-palm-9-eoyl-[acyl-carrier protein] + Acyl carrier protein + CO2  (cytosol)
   Genes: WP_085758644.1 or WP_085760273.1

25. 3-oxoacyl-[acyl-carrier-protein] reductase (n-C16:1), EC 1.1.1.100
   3-oxo-cis-palm-9-eoyl-[acyl-carrier protein] + H+ + NADPH → (R)-3-hydroxy-cis-palm-9-eoyl-[acyl-carrier protein] + NADP+  (cytosol)
   Genes: WP_085756952.1 or WP_085758251.1 or WP_085759665.1 or WP_085759717.1 or WP_085759874.1

26. 3-hydroxyacyl-[acyl-carrier-protein] dehydratase (n-C16:1), EC 4.2.1.61
   (R)-3-hydroxy-cis-palm-9-eoyl-[acyl-carrier protein] → H2O + Trans-3-cis-9-palmitoleoyl-[acyl-carrier protein]  (cytosol)
   Genes: WP_085759164.1 or WP_085760509.1

27. Enoyl-[acyl-carrier-protein] reductase (NADH) (n-C16:1), EC 1.3.1.9
   H+ + NADH + Trans-3-cis-9-palmitoleoyl-[acyl-carrier protein] → Cis-hexadec-9-enoyl-[acyl-carrier protein] (n-C16:1) + NAD+  (cytosol)

28. 3-oxoacyl-[acyl-carrier-protein] synthase (n-C18:1), EC 2.3.1.179
   H+ + Cis-hexadec-9-enoyl-[acyl-carrier protein] (n-C16:1) + Malonyl-[acyl-carrier protein] → 3-oxo-cis-vacc-11-enoyl-[acyl-carrier protein] + Acyl carrier protein + CO2  (cytosol)
   Genes: WP_085758644.1 or WP_085759718.1 or WP_085760273.1

29. 3-oxoacyl-[acyl-carrier-protein] reductase (n-C18:1), EC 1.1.1.100
   3-oxo-cis-vacc-11-enoyl-[acyl-carrier protein] + H+ + NADPH → (R)-3-hydroxy-cis-vacc-11-enoyl-[acyl-carrier protein] + NADP+  (cytosol)
   Genes: WP_085756952.1 or WP_085758251.1 or WP_085759665.1 or WP_085759717.1 or WP_085759874.1

30. 3-hydroxyacyl-[acyl-carrier-protein] dehydratase (n-C18:1), EC 4.2.1.61
   (R)-3-hydroxy-cis-vacc-11-enoyl-[acyl-carrier protein] → H2O + Trans-3-cis-11-vacceoyl-[acyl-carrier protein]  (cytosol)
   Genes: WP_085759164.1 or WP_085760509.1

31. Enoyl-[acyl-carrier-protein] reductase (NADPH) (n-C18:1), EC 1.3.1.10
   H+ + NADPH + Trans-3-cis-11-vacceoyl-[acyl-carrier protein] → NADP+ + Cis-octadec-11-enoyl-[acyl-carrier protein] (n-C18:1)  (cytosol)

32. Acyl-[acyl-carrier-protein] synthetase (n-C14:0), EC 6.2.1.20
   Acyl carrier protein + ATP + Tetradecanoate (n-C14:0) → AMP + Myristoyl-ACP (n-C14:0ACP) + Diphosphate  (cytosol)
   Genes: WP_085757137.1

33. 3-oxoacyl-[acyl-carrier-protein] synthase (n-C16:0), EC 2.3.1.86
   H+ + Malonyl-[acyl-carrier protein] + Myristoyl-ACP (n-C14:0ACP) → 3-Oxohexadecanoyl-[acyl-carrier protein] + Acyl carrier protein + CO2  (cytosol)
   Genes: WP_085758644.1 or WP_085759718.1 or WP_085760273.1

34. 3-oxoacyl-[acyl-carrier-protein] reductase (n-C16:0), EC 2.3.1.86
   3-Oxohexadecanoyl-[acyl-carrier protein] + H+ + NADPH ⇌ R-3-hydroxypalmitoyl-[acyl-carrier protein] + NADP+  (cytosol)
   Genes: WP_085756952.1 or WP_085758251.1 or WP_085759665.1 or WP_085759717.1 or WP_085759874.1

35. 3-hydroxyacyl-[acyl-carrier-protein] dehydratase (n-C16:0), EC 4.2.1.59
   R-3-hydroxypalmitoyl-[acyl-carrier protein] → H2O + Trans-Hexadec-2-enoyl-[acyl-carrier protein]  (cytosol)
   Genes: WP_085759164.1 or WP_085760509.1

36. Enoyl-[acyl-carrier-protein] reductase (NADPH) (n-C16:0), EC 1.3.1.10
   H+ + NADPH + Trans-Hexadec-2-enoyl-[acyl-carrier protein] → NADP+ + Palmitoyl-ACP (n-C16:0ACP)  (cytosol)

37. 3-oxoacyl-[acyl-carrier-protein] synthase (n-C18:0), EC 2.3.1.41
   H+ + Malonyl-[acyl-carrier protein] + Palmitoyl-ACP (n-C16:0ACP) → 3-Oxooctadecanoyl-[acyl-carrier protein] + Acyl carrier protein + CO2  (cytosol)
   Genes: WP_085758644.1 or WP_085759718.1 or WP_085760273.1

38. 3-oxoacyl-[acyl-carrier-protein] reductase (n-C18:0), EC 1.1.1.100
   3-Oxooctadecanoyl-[acyl-carrier protein] + H+ + NADPH ⇌ (R)-3-Hydroxyoctadecanoyl-[acyl-carrier protein] + NADP+  (cytosol)
   Genes: WP_085756952.1 or WP_085758251.1 or WP_085759665.1 or WP_085759717.1 or WP_085759874.1

39. 3-hydroxyacyl-[acyl-carrier-protein] dehydratase (n-C18:0), EC 4.2.1.61
   (R)-3-Hydroxyoctadecanoyl-[acyl-carrier protein] → H2O + Trans-octadec-2-enoyl-[acyl-carrier protein]  (cytosol)
   Genes: WP_085759164.1 or WP_085760509.1

40. Enoyl-[acyl-carrier-protein] reductase (NADH) (n-C18:0), EC 1.3.1.9
   H+ + NADH + Trans-octadec-2-enoyl-[acyl-carrier protein] → NAD+ + Octadecanoyl-ACP (n-C18:0ACP)  (cytosol)

41. Acyl-[acyl-carrier-protein] synthetase  (n-C14:1), EC 6.2.1.20
   Acyl carrier protein + ATP + Tetradecenoate (n-C14:1) → AMP + Diphosphate + Cis-tetradec-7-enoyl-[acyl-carrier protein] (n-C14:1)  (cytosol)
   Genes: WP_085757137.1

42. Fatty-acyl-ACP hydrolase, EC 3.1.2.14
   H2O + Cis-tetradec-7-enoyl-[acyl-carrier protein] (n-C14:1) → Acyl carrier protein + H+ + Tetradecenoate (n-C14:1)  (cytosol)
   Genes: WP_085757767.1

43. Acyl-[acyl-carrier-protein] synthetase  (n-C16:0), EC 6.2.1.20
   Acyl carrier protein + ATP + Hexadecanoate (n-C16:0) → AMP + Palmitoyl-ACP (n-C16:0ACP) + Diphosphate  (cytosol)
   Genes: WP_085757137.1

44. Fatty-acyl-ACP hydrolase, EC 3.1.2.14
   H2O + Palmitoyl-ACP (n-C16:0ACP) → Acyl carrier protein + H+ + Hexadecanoate (n-C16:0)  (cytosol)
   Genes: WP_085757767.1

45. Acyl-[acyl-carrier-protein] synthetase  (n-C16:1)
   Acyl carrier protein + ATP + Hexadecenoate (n-C16:1) → AMP + Cis-hexadec-9-enoyl-[acyl-carrier protein] (n-C16:1) + Diphosphate  (cytosol)
   Genes: WP_085757137.1

46. Fatty-acyl-ACP hydrolase, EC 3.1.2.14
   H2O + Cis-hexadec-9-enoyl-[acyl-carrier protein] (n-C16:1) → Acyl carrier protein + H+ + Hexadecenoate (n-C16:1)  (cytosol)
   Genes: WP_085757767.1

47. Acyl-[acyl-carrier-protein] synthetase  (n-C18:1)
   Acyl carrier protein + ATP + Octadecenoate (n-C18:1) → AMP + Cis-octadec-11-enoyl-[acyl-carrier protein] (n-C18:1) + Diphosphate  (cytosol)
   Genes: WP_085757137.1

48. Acyl-[acyl-carrier-protein] synthetase  (n-C18:0), EC 6.2.1.20
   Acyl carrier protein + ATP + Octadecanoate (n-C18:0) → AMP + Octadecanoyl-ACP (n-C18:0ACP) + Diphosphate  (cytosol)
   Genes: WP_085757137.1

49. Acyl-[acyl-carrier-protein] synthetase  (n-C12:0), EC 6.2.1.
   Acyl carrier protein + ATP + Dodecanoate (n-C12:0) → AMP + Dodecanoyl-ACP (n-C12:0ACP) + Diphosphate  (cytosol)
   Genes: WP_085757137.1

50. 3-oxoacyl-[acyl-carrier-protein] synthase (n-C14:0), EC 2.3.1.86
   Dodecanoyl-ACP (n-C12:0ACP) + H+ + Malonyl-[acyl-carrier protein] → 3-Oxotetradecanoyl-[acyl-carrier protein] + Acyl carrier protein + CO2  (cytosol)
   Genes: WP_085758644.1 or WP_085759718.1 or WP_085760273.1

51. 3-oxoacyl-[acyl-carrier-protein] reductase (n-C14:0), EC 2.3.1.86
   3-Oxotetradecanoyl-[acyl-carrier protein] + H+ + NADPH ⇌ (R)-3-Hydroxytetradecanoyl-[acyl-carrier protein] + NADP+  (cytosol)
   Genes: WP_085756952.1 or WP_085758251.1 or WP_085759665.1 or WP_085759717.1 or WP_085759874.1

52. 3-hydroxyacyl-[acyl-carrier-protein] dehydratase (n-C14:0), EC 4.2.1.59
   (R)-3-Hydroxytetradecanoyl-[acyl-carrier protein] → H2O + Trans-Tetradec-2-enoyl-[acyl-carrier protein]  (cytosol)
   Genes: WP_085759164.1 or WP_085760509.1

53. Enoyl-[acyl-carrier-protein] reductase (NADH) (n-C14:0), EC 2.3.1.-
   H+ + NADH + Trans-Tetradec-2-enoyl-[acyl-carrier protein] → Myristoyl-ACP (n-C14:0ACP) + NAD+  (cytosol)

54. Fatty-acyl-ACP hydrolase, EC 3.1.2.14
   H2O + Myristoyl-ACP (n-C14:0ACP) → Acyl carrier protein + H+ + Tetradecanoate (n-C14:0)  (cytosol)
   Genes: WP_085757767.1

55. Acyl-[acyl-carrier-protein] synthetase  (n-C10:0), EC 6.2.1.20
   Acyl carrier protein + ATP + Decanoate (n-C10:0) → AMP + Decanoyl-ACP (n-C10:0ACP) + Diphosphate  (cytosol)
   Genes: WP_085757137.1

56. 3-oxoacyl-[acyl-carrier-protein] synthase (n-C12:0), EC 2.3.1.86
   Decanoyl-ACP (n-C10:0ACP) + H+ + Malonyl-[acyl-carrier protein] → 3-Oxododecanoyl-[acyl-carrier protein] + Acyl carrier protein + CO2  (cytosol)
   Genes: WP_085758644.1 or WP_085759718.1 or WP_085760273.1

57. 3-oxoacyl-[acyl-carrier-protein] reductase (n-C12:0), EC 2.3.1.86
   3-Oxododecanoyl-[acyl-carrier protein] + H+ + NADPH ⇌ (R)-3-Hydroxydodecanoyl-[acyl-carrier protein] + NADP+  (cytosol)
   Genes: WP_085756952.1 or WP_085758251.1 or WP_085759665.1 or WP_085759717.1 or WP_085759874.1

58. 3-hydroxyacyl-[acyl-carrier-protein] dehydratase (n-C12:0), EC 4.2.1.59
   (R)-3-Hydroxydodecanoyl-[acyl-carrier protein] → H2O + Trans-Dodec-2-enoyl-[acyl-carrier protein]  (cytosol)
   Genes: WP_085759164.1 or WP_085760509.1

59. Enoyl-[acyl-carrier-protein] reductase (NADH) (n-C12:0), EC 2.3.1.-
   H+ + NADH + Trans-Dodec-2-enoyl-[acyl-carrier protein] → Dodecanoyl-ACP (n-C12:0ACP) + NAD+  (cytosol)

60. Fatty-acyl-ACP hydrolase, EC 3.1.2.21
   Dodecanoyl-ACP (n-C12:0ACP) + H2O → Acyl carrier protein + Dodecanoate (n-C12:0) + H+  (cytosol)
   Genes: WP_085757767.1

61. Acyl-[acyl-carrier-protein] synthetase  (n-C8:0), EC 6.2.1.
   Acyl carrier protein + ATP + Octanoate (n-C8:0) → AMP + Octanoyl-ACP (n-C8:0ACP) + Diphosphate  (cytosol)
   Genes: WP_085757137.1

62. Fatty-acyl-ACP hydrolase, EC 3.1.2.21
   H2O + Octanoyl-ACP (n-C8:0ACP) → Acyl carrier protein + H+ + Octanoate (n-C8:0)  (cytosol)
   Genes: WP_085757767.1

63. Fatty-acyl-ACP hydrolase, EC 3.1.2.21
   Decanoyl-ACP (n-C10:0ACP) + H2O → Acyl carrier protein + Decanoate (n-C10:0) + H+  (cytosol)
   Genes: WP_085757767.1

64. Enoyl-[acyl-carrier-protein] reductase (NADPH) (n-C4:0), EC 2.3.1.86
   But-2-enoyl-[acyl-carrier protein] + H+ + NADPH → Butyryl-ACP (n-C4:0ACP) + NADP+  (cytosol)

65. D-alanine-D-alanine ligase (reversible), EC 6.3.2.4
   2 D-Alanine + ATP ⇌ ADP + D-Alanyl-D-alanine + H+ + Phosphate  (cytosol)
   Genes: WP_085758876.1

66. UDP-N-acetylmuramoyl-L-alanyl-D-glutamyl-meso-2,6-diaminopimeloyl-D-alanyl-D-alanine synthetase, EC 6.3.2.10
   D-Alanyl-D-alanine + ATP + UDP-N-acetylmuramoyl-L-alanyl-D-gamma-glutamyl-meso-2,6-diaminopimelate → ADP + H+ + Phosphate + UDP-N-acetylmuramoyl-L-alanyl-D-glutamyl-meso-2,6-diaminopimeloyl-D-alanyl-D-alanine  (cytosol)
   Genes: WP_085758870.1

67. Phospho-N-acetylmuramoyl-pentapeptide-transferase (meso-2,6-diaminopimelate), EC 2.7.8.13
   Undecaprenyl phosphate + UDP-N-acetylmuramoyl-L-alanyl-D-glutamyl-meso-2,6-diaminopimeloyl-D-alanyl-D-alanine → Undecaprenyl-diphospho-N-acetylmuramoyl-L-alanyl-D-glutamyl-meso-2,6-diaminopimeloyl-D-alanyl-D-alanine + UMP  (cytosol)
   Genes: WP_085758871.1

68. UDP-N-acetylglucosamine-N-acetylmuramyl-(pentapeptide)pyrophosphoryl-undecaprenol N-acetylglucosamine transferase, EC 2.4.1.227
   UDP-N-acetyl-D-glucosamine + Undecaprenyl-diphospho-N-acetylmuramoyl-L-alanyl-D-glutamyl-meso-2,6-diaminopimeloyl-D-alanyl-D-alanine → H+ + Undecaprenyl-diphospho-N-acetylmuramoyl-(N-acetylglucosamine)-L-ala-D-glu-meso-2,6-diaminopimeloyl-D-ala-D-ala + UDP  (cytosol)
   Genes: WP_085758874.1

69. Fatty-acid-CoA ligase (decanoate transport via vectoral Co-A coupling)
   ATP [cytosol] + CoA [cytosol] + Decanoate (n-C10:0) [periplasm] + H+ [periplasm] → AMP [cytosol] + Decanoyl-CoA (n-C10:0CoA) [cytosol] + H+ [cytosol] + Diphosphate [cytosol]
   Genes: WP_085756805.1 or WP_085757192.1 or WP_085759458.1 or WP_085759674.1 or WP_085759834.1 or WP_085760394.1

70. Fatty-acid-CoA thioesterase (decanoate), EC 3.1.2.2
   Decanoyl-CoA (n-C10:0CoA) + H2O → CoA + Decanoate (n-C10:0) + H+  (cytosol)
   Genes: WP_085756763.1

71. Fatty-acid-CoA ligase (dodecanoate transport via vectoral Co-A coupling)
   ATP [cytosol] + CoA [cytosol] + Dodecanoate (n-C12:0) [periplasm] + H+ [periplasm] → AMP [cytosol] + Dodecanoyl-CoA (n-C12:0CoA) [cytosol] + H+ [cytosol] + Diphosphate [cytosol]
   Genes: WP_085756805.1 or WP_085757192.1 or WP_085759458.1 or WP_085759674.1 or WP_085759834.1 or WP_085760394.1

72. Fatty-acid-CoA thioesterase (dodecanoate), EC 3.1.2.2
   Dodecanoyl-CoA (n-C12:0CoA) + H2O → CoA + Dodecanoate (n-C12:0) + H+  (cytosol)
   Genes: WP_085756763.1

73. Fatty-acid-CoA ligase (tetradecanoate transport via vectoral Co-A coupling)
   ATP [cytosol] + CoA [cytosol] + H+ [periplasm] + Tetradecanoate (n-C14:0) [periplasm] → AMP [cytosol] + H+ [cytosol] + Diphosphate [cytosol] + Tetradecanoyl-CoA (n-C14:0CoA) [cytosol]
   Genes: WP_085756805.1 or WP_085757192.1 or WP_085759458.1 or WP_085759674.1 or WP_085759834.1 or WP_085760394.1

74. Fatty-acid-CoA thioesterase (tetradecanoate), EC 3.1.2.2
   H2O + Tetradecanoyl-CoA (n-C14:0CoA) → CoA + H+ + Tetradecanoate (n-C14:0)  (cytosol)
   Genes: WP_085756763.1 or WP_085758054.1

75. Fatty-acid-CoA ligase (tetradecenoate transport via vectoral Co-A coupling)
   ATP [cytosol] + CoA [cytosol] + H+ [periplasm] + Tetradecenoate (n-C14:1) [periplasm] → AMP [cytosol] + H+ [cytosol] + Diphosphate [cytosol] + Tetradecenoyl-CoA (n-C14:1CoA) [cytosol]
   Genes: WP_085756805.1 or WP_085757192.1 or WP_085759674.1 or WP_085759834.1 or WP_085760394.1

76. Fatty-acid-CoA thioesterase (tetradecenoate)
   H2O + Tetradecenoyl-CoA (n-C14:1CoA) → CoA + H+ + Tetradecenoate (n-C14:1)  (cytosol)
   Genes: WP_085756763.1

77. Fatty-acid-CoA ligase (hexadecanoate transport via vectoral Co-A coupling)
   ATP [cytosol] + CoA [cytosol] + H+ [periplasm] + Hexadecanoate (n-C16:0) [periplasm] → AMP [cytosol] + H+ [cytosol] + Palmitoyl-CoA (n-C16:0CoA) [cytosol] + Diphosphate [cytosol]
   Genes: WP_085756805.1 or WP_085757192.1 or WP_085759458.1 or WP_085759674.1 or WP_085759834.1 or WP_085760394.1

78. Fatty-acid-CoA thioesterase (hexadecanoate), EC 3.1.2.22
   H2O + Palmitoyl-CoA (n-C16:0CoA) → CoA + H+ + Hexadecanoate (n-C16:0)  (cytosol)
   Genes: WP_085756763.1 or WP_085758054.1

79. Fatty-acid-CoA ligase (hexadecenoate transport via vectoral Co-A coupling)
   ATP [cytosol] + CoA [cytosol] + H+ [periplasm] + Hexadecenoate (n-C16:1) [periplasm] → AMP [cytosol] + H+ [cytosol] + Hexadecenoyl-CoA (n-C16:1CoA) [cytosol] + Diphosphate [cytosol]
   Genes: WP_085756805.1 or WP_085757192.1 or WP_085759674.1 or WP_085759834.1 or WP_085760394.1

80. Fatty-acid-CoA thioesterase (hexadecenoate)
   H2O + Hexadecenoyl-CoA (n-C16:1CoA) → CoA + H+ + Hexadecenoate (n-C16:1)  (cytosol)
   Genes: WP_085756763.1 or WP_085758054.1

81. Fatty-acid-CoA ligase (octadecanoate transport via vectoral Co-A coupling)
   ATP [cytosol] + CoA [cytosol] + H+ [periplasm] + Octadecanoate (n-C18:0) [periplasm] → AMP [cytosol] + H+ [cytosol] + Diphosphate [cytosol] + Stearoyl-CoA (n-C18:0CoA) [cytosol]
   Genes: WP_085756805.1 or WP_085757192.1 or WP_085759674.1 or WP_085759834.1 or WP_085760394.1

82. Fatty-acid-CoA thioesterase (octadecanoate), EC 3.1.2.2
   H2O + Stearoyl-CoA (n-C18:0CoA) → CoA + H+ + Octadecanoate (n-C18:0)  (cytosol)
   Genes: WP_085756763.1

83. Fatty-acid-CoA ligase (octadecenoate transport via vectoral Co-A coupling)
   ATP [cytosol] + CoA [cytosol] + H+ [periplasm] + Octadecenoate (n-C18:1) [periplasm] → AMP [cytosol] + H+ [cytosol] + Octadecenoyl-CoA (n-C18:1CoA) [cytosol] + Diphosphate [cytosol]
   Genes: WP_085756805.1 or WP_085757192.1 or WP_085759674.1 or WP_085759834.1 or WP_085760394.1

84. Fatty-acid-CoA thioesterase (octadecenoate)
   H2O + Octadecenoyl-CoA (n-C18:1CoA) → CoA + H+ + Octadecenoate (n-C18:1)  (cytosol)
   Genes: WP_085756763.1

85. Fatty-acid-CoA ligase (hexanoate transport via vectoral Co-A coupling)
   ATP [cytosol] + CoA [cytosol] + H+ [periplasm] + Hexanoate (n-C6:0) [periplasm] → AMP [cytosol] + H+ [cytosol] + Hexanoyl-CoA (n-C6:0CoA) [cytosol] + Diphosphate [cytosol]
   Genes: WP_085756805.1 or WP_085757192.1 or WP_085759458.1 or WP_085759674.1 or WP_085759834.1 or WP_085760394.1

86. Fatty-acid-CoA thioesterase (hexanoate)
   H2O + Hexanoyl-CoA (n-C6:0CoA) → CoA + H+ + Hexanoate (n-C6:0)  (cytosol)
   Genes: WP_085756763.1

87. Fatty-acid-CoA ligase (octanoate transport via vectoral Co-A coupling)
   ATP [cytosol] + CoA [cytosol] + H+ [periplasm] + Octanoate (n-C8:0) [periplasm] → AMP [cytosol] + H+ [cytosol] + Octanoyl-CoA (n-C8:0CoA) [cytosol] + Diphosphate [cytosol]
   Genes: WP_085756805.1 or WP_085757192.1 or WP_085759458.1 or WP_085759674.1 or WP_085759834.1 or WP_085760394.1

88. Fatty-acid-CoA thioesterase (octanoate)
   H2O + Octanoyl-CoA (n-C8:0CoA) → CoA + H+ + Octanoate (n-C8:0)  (cytosol)
   Genes: WP_085756763.1

89. Glucosamine-1-phosphate N-acetyltransferase, EC 2.3.1.157
   Acetyl-CoA + D-Glucosamine 1-phosphate → N-Acetyl-D-glucosamine 1-phosphate + CoA + H+  (cytosol)
   Genes: WP_085758110.1 or WP_085758447.1

90. UDP-N-acetylglucosamine diphosphorylase, EC 2.7.7.23
   N-Acetyl-D-glucosamine 1-phosphate + H+ + UTP → Diphosphate + UDP-N-acetyl-D-glucosamine  (cytosol)
   Genes: WP_085758110.1 or WP_085758447.1

91. UDP-N-acetylglucosamine 1-carboxyvinyltransferase, EC 2.5.1.7
   Phosphoenolpyruvate + UDP-N-acetyl-D-glucosamine → Phosphate + UDP-N-acetyl-3-O-(1-carboxyvinyl)-D-glucosamine  (cytosol)
   Genes: WP_085759032.1

92. UDP-N-acetylenolpyruvoylglucosamine reductase, EC 1.3.1.98
   H+ + NADPH + UDP-N-acetyl-3-O-(1-carboxyvinyl)-D-glucosamine → NADP+ + UDP-N-acetylmuramate  (cytosol)
   Genes: WP_085760030.1

93. UDP-N-acetylmuramoyl-L-alanine synthetase, EC 6.3.2.8
   L-Alanine + ATP + UDP-N-acetylmuramate → ADP + H+ + Phosphate + UDP-N-acetylmuramoyl-L-alanine  (cytosol)
   Genes: WP_085758875.1

94. UDP-N-acetylmuramoyl-L-alanyl-D-glutamate synthetase, EC 6.3.2.9
   ATP + D-Glutamate + UDP-N-acetylmuramoyl-L-alanine → ADP + H+ + Phosphate + UDP-N-acetylmuramoyl-L-alanyl-D-glutamate  (cytosol)
   Genes: WP_085758872.1

95. UDP-N-acetylmuramoyl-L-alanyl-D-glutamyl-meso-2,6-diaminopimelate synthetase, EC 6.3.2.13
   Meso-2,6-Diaminoheptanedioate + ATP + UDP-N-acetylmuramoyl-L-alanyl-D-glutamate → ADP + H+ + Phosphate + UDP-N-acetylmuramoyl-L-alanyl-D-gamma-glutamyl-meso-2,6-diaminopimelate  (cytosol)
   Genes: WP_085758869.1

96. Glucose-1-phosphate thymidylyltransferase, EC 2.7.7.24
   DTTP + D-Glucose 1-phosphate + H+ → DTDPglucose + Diphosphate  (cytosol)
   Genes: WP_085758009.1 or WP_085758012.1

97. DTDPglucose 4,6-dehydratase, EC 4.2.1.46
   DTDPglucose → DTDP-4-dehydro-6-deoxy-D-glucose + H2O  (cytosol)
   Genes: WP_085758013.1 or WP_085759111.1

98. DTDP-4-dehydrorhamnose 3,5-epimerase, EC 5.1.3.13
   DTDP-4-dehydro-6-deoxy-D-glucose → DTDP-4-dehydro-6-deoxy-L-mannose  (cytosol)
   Genes: WP_085758011.1

99. DTDP-4-dehydrorhamnose reductase, EC 1.1.1.133
   DTDP-4-dehydro-6-deoxy-L-mannose + H+ + NADPH → DTDP-L-rhamnose + NADP+  (cytosol)
   Genes: WP_085758010.1 or WP_085758642.1

100. UTP-glucose-1-phosphate uridylyltransferase (irreversible), EC 2.7.7.9
   D-Glucose 1-phosphate + H+ + UTP → Diphosphate + UDPglucose  (cytosol)
   Genes: WP_085758647.1

101. UDPglucose 6-dehydrogenase, EC 1.1.1.22
   H2O + 2 NAD+ + UDPglucose → 3 H+ + 2 NADH + UDP-D-glucuronate  (cytosol)
   Genes: WP_085758645.1

102. Glutamine-fructose-6-phosphate transaminase, EC 2.6.1.16
   D-Fructose 6-phosphate + L-Glutamine → D-Glucosamine 6-phosphate + L-Glutamate  (cytosol)
   Genes: WP_085758109.1

103. Phosphoglucosamine mutase, EC 5.4.2.10
   D-Glucosamine 1-phosphate ⇌ D-Glucosamine 6-phosphate  (cytosol)
   Genes: WP_085757102.1

104. Myo-inositol 1-phosphatase, EC 3.1.3.25
   H2O + 1D-myo-Inositol 1-phosphate → Myo-Inositol + Phosphate  (cytosol)
   Genes: WP_085760249.1

105. Phospholipase A (phosphatidylglycerol)
   H2O + 0.02 Phosphatidylglycerol (Ecoli) → H+ + 0.36 Hexadecanoate (n-C16:0) + 0.07 Hexadecenoate (n-C16:1) + 0.5 Octadecenoate (n-C18:1) + 0.02 Tetradecanoate (n-C14:0) + 0.05 Tetradecenoate (n-C14:1) + 0.02 Acyl-glycerophosphoglycerol (E.coli)  (cytosol)
   Genes: WP_085759944.1

106. Lysophospholipase L (acyl-glycerophosphoglycerol)
   H2O + 0.02 Acyl-glycerophosphoglycerol (E.coli) → Glycerophosphoglycerol + H+ + 0.36 Hexadecanoate (n-C16:0) + 0.07 Hexadecenoate (n-C16:1) + 0.5 Octadecenoate (n-C18:1) + 0.02 Tetradecanoate (n-C14:0) + 0.05 Tetradecenoate (n-C14:1)  (cytosol)

107. Undecaprenyl-diphosphatase
   H2O + Undecaprenyl diphosphate → H+ + Phosphate + Undecaprenyl phosphate  (cytosol)
   Genes: WP_085757316.1

108. Undecaprenyl-diphosphatase (periplasm)
   H2O + Undecaprenyl diphosphate → H+ + Phosphate + Undecaprenyl phosphate  (extracellular space)
   Genes: WP_085757316.1

109. GDP-mannose mannosyl hydrolase
   GDP-D-mannose + H2O → GDP + H+ + D-Mannose  (cytosol)

110. GDP-mannose phyrophosphatase, EC 3.6.1.21
   GDP-D-mannose + H2O → GMP + 2 H+ + D-Mannose 1-phosphate  (cytosol)

111. Mannose-1-phosphate guanylyltransferase (GDP), EC 2.7.7.22
   GDP + H+ + D-Mannose 1-phosphate → GDP-D-mannose + Phosphate  (cytosol)
   Genes: WP_085758646.1

Genes: WP_085759164.1, WP_085760509.1, WP_085756952.1, WP_085758251.1, WP_085759665.1, WP_085759717.1, WP_085759874.1, WP_085758644.1, WP_085759718.1, WP_085760273.1, WP_085757137.1, WP_085758876.1, WP_085757767.1, WP_085756763.1, WP_085758054.1, WP_085756805.1, WP_085757192.1, WP_085759458.1, WP_085759674.1, WP_085759834.1, WP_085760394.1, WP_085758110.1, WP_085758447.1, WP_085758009.1, WP_085758012.1, WP_085758647.1, WP_085758109.1, WP_085758646.1, WP_085760249.1, WP_085758871.1, WP_085757102.1, WP_085759944.1, WP_085758011.1, WP_085758010.1, WP_085758642.1, WP_085758013.1, WP_085759111.1, WP_085758869.1, WP_085759032.1, WP_085758874.1, WP_085758872.1, WP_085758875.1, WP_085760030.1, WP_085757316.1, WP_085758645.1, WP_085758870.1

Subsystem: Cell Envelope Biosynthesis